Organism: Clostridium fallax. Proteins placed by automatic annotation (unreviewed entries).

Member: N-acetylglucosaminyldiphosphoundecaprenol N-acetyl-beta-D-mannosaminyltransferase (EC 2.4.1.187). Genes: SAMN05443638_11355 (A0A1M4WQB1)
  UDP-N-acetyl-alpha-D-mannosamine + N-acetyl-alpha-D-glucosaminyl-di-trans,octa-cis-undecaprenyl diphosphate = N-acetyl-beta-D-mannosaminyl-(1->4)-N-acetyl-alpha-D-glucosaminyl di-trans,octa-cis-undecaprenyl diphosphate + UDP + H(+) [RHEA:16053]

Pathway: teichoic acid biosynthesis (cell wall biogenesis) in Clostridium fallax.
